# Lipid metabolism > lipid trafficking > endoplasmic reticulum-plastid lipid transfer > phospholipid transverse translocation > phospholipid scramblase

Organism: Oryza sativa ssp. indica
Source: MapMan bin assignment (PLAZA 5.0)

Genes assigned to this bin (2):
- OsR498G0203306400.01
- OsR498G0409217700.01

Identifier: 5.8.2.1.2
Parent bin: Lipid metabolism > lipid trafficking > endoplasmic reticulum-plastid lipid transfer > phospholipid transverse translocation
